Organism: Zea mays NC350
Source: MaizeGDB_E2P2_NC350 E2P2 pathway table (computationally predicted pathway/genome database)

Steps:
1. sulfite + dioxygen + H2O => hydrogen peroxide + sulfate (EC 1.8.3.1)
   enzyme: sulfite oxidase, encoded by Zm00036ab037480

Genes (1): Zm00036ab037480

This is the pathway sulfite oxidation IV

Identifier: PWY-5326
Pathway class: Sulfite Oxidation
Evidence in the reference record: computational

Summary (from the reference record of this pathway):
General background: Sulfite is generated endogenously by the metabolism of sulfur-containing amino acids such as methionine and cysteine. In addition, sulfite is formed from sulfur dioxide, an environmental pollutant, and is provided exogenously, either as a constituent of certain fruits, or as a preservative in dried fruits, vegetables and wine [PMID 8586770] [PMID 16407262]. Sulfite in excess will cause damage to the organism, by breaking disulfide bridges (sulfitolysis), forming metabolic inhibitors such as hydroxysulfonates and interfere with the availability of essential cations required for nutrition. About the pathway: Sulfite oxidation is different in plants and animals. In vertebrates the role of sulfite oxidation lays in the detoxification of sulfite derived from the decomposition of sulfur-containing amino acids. Plants assimilate sulfur by reducing sulfate via sulfite to sulfide to form cysteine. One major point is the different location of sulfite oxidase (SO). The enzyme is found in vertebrates in the mitochondria whereas the plant SO has been localized to the peroxisome [PMID 15653809]. Sulfite oxidation constitutes a converse pathway to sulfate assimilation which has been found in chloroplasts. Therefore, peroxisomal sulfite detoxification solves the problem of having two counteracting pathways in the same cell compartment [PMID 16307306]. In contrast to its animal counterpart SO lacks the heme domain, hence being the only known Mo enzyme that possesses no other redox-active centers [PMID 11598126]. It has been demonstrated that the reaction catalyzed by sulfite oxidase involves the conversion of molecular oxygen into hydrogen peroxide [PMID 16407262]. While sulfite produced during the process of sulfate assimilation is fast converted into sulfide, SO has been discussed to serve as 'safety valve' to detoxify increased levels of sulfite [PMID 16307306] which would be harmful to plants. Under such conditions (high sulfite concentration) the catalase in the peroxisomes is inhibited and excess hydrogen peroxide adds sulfite oxidizing capacities in a non-enzymatically way, hence both enzymatic and non-enzymatic steps are involved in the sulfite oxidation in plants [PMID 16407262].
